Beta oxidation of unsaturated fatty acids (n-9) (peroxisomal) in Rhinopithecus bieti
Subsystem of 61621 (GEMsforTrophicLevels), a genome-scale metabolic model of Rhinopithecus bieti. It holds 38 reactions and 10 genes.

1. Acyl Coenzyme A Oxidase (HMR_3326), EC 1.3.3.6
   hexacosenoyl-CoA + O2 -> H2O2 + trans,cis-2,17-hexacosadienoyl-CoA  (peroxisome)
   Genes: ACOX3 or ACOX1

2. Enoyl Coenzyme A Hydratase (HMR_3327), EC 4.2.1.17
   H2O + trans,cis-2,17-hexacosadienoyl-CoA -> 3(S)-hydroxy-hexacosenoyl-CoA  (peroxisome)
   Genes: (LOC108520684 or ECI2) and HADHA and ECI1 and EHHADH

3. 3-Hydroxyacyl Coenzyme A Dehydrogenase (HMR_3328), EC 1.1.1.35, 1.1.1.211
   3(S)-hydroxy-hexacosenoyl-CoA + NAD+ -> 3-oxo-hexacosenoyl-CoA + H+ + NADH  (peroxisome)
   Genes: ACAA1 and EHHADH and HSD17B4

4. Acetyl Coenzyme A C-Acyltransferase (HMR_3329), EC 2.3.1.16
   3-oxo-hexacosenoyl-CoA + CoA -> (15Z)-tetracosenoyl-CoA + acetyl-CoA  (peroxisome)
   Genes: ACAA1 and MYO5B

5. Acyl Coenzyme A Oxidase (HMR_3330), EC 1.3.3.6
   (15Z)-tetracosenoyl-CoA + O2 -> H2O2 + trans,cis-2,15-tetracosadienoyl-CoA  (peroxisome)
   Genes: ACOX3 or ACOX1

6. Enoyl Coenzyme A Hydratase (HMR_3331), EC 4.2.1.17
   H2O + trans,cis-2,15-tetracosadienoyl-CoA -> 3(S)-hydroxy-cis-15-tetracosaenoyl-CoA  (peroxisome)
   Genes: (LOC108520684 or ECI2) and HADHA and ECI1 and EHHADH

7. 3-Hydroxyacyl Coenzyme A Dehydrogenase (HMR_3332), EC 1.1.1.35, 1.1.1.211
   3(S)-hydroxy-cis-15-tetracosaenoyl-CoA + NAD+ -> 3-oxo-cis-15-tetracosaenoyl-CoA + H+ + NADH  (peroxisome)
   Genes: ACAA1 and EHHADH and HSD17B4

8. Acetyl Coenzyme A C-Acyltransferase (HMR_3333), EC 2.3.1.16
   3-oxo-cis-15-tetracosaenoyl-CoA + CoA -> (13Z)-docosenoyl-CoA + acetyl-CoA  (peroxisome)
   Genes: ACAA1 and MYO5B

9. Acyl Coenzyme A Oxidase (HMR_3334), EC 1.3.3.6
   (13Z)-docosenoyl-CoA + O2 -> H2O2 + trans,cis-2,13-docosadienoyl-CoA  (peroxisome)
   Genes: ACOX3 or ACOX1

10. Enoyl Coenzyme A Hydratase (HMR_3335), EC 4.2.1.17
   H2O + trans,cis-2,13-docosadienoyl-CoA -> 3(S)-hydroxy-13-cis-docosenoyl-CoA  (peroxisome)
   Genes: (LOC108520684 or ECI2) and HADHA and ECI1 and EHHADH

11. 3-Hydroxyacyl Coenzyme A Dehydrogenase (HMR_3336), EC 1.1.1.35, 1.1.1.211
   3(S)-hydroxy-13-cis-docosenoyl-CoA + NAD+ -> 3-oxo-13cis-docosenoyl-CoA + H+ + NADH  (peroxisome)
   Genes: ACAA1 and EHHADH and HSD17B4

12. Acetyl Coenzyme A C-Acyltransferase (HMR_3337), EC 2.3.1.16
   3-oxo-13cis-docosenoyl-CoA + CoA -> (11Z)-eicosenoyl-CoA + acetyl-CoA  (peroxisome)
   Genes: ACAA1 and MYO5B

13. Acyl Coenzyme A Oxidase (HMR_3338), EC 1.3.3.6
   (11Z)-eicosenoyl-CoA + O2 -> H2O2 + trans,cis-2,11-eicosadienoyl-CoA  (peroxisome)
   Genes: ACOX3 or ACOX1

14. Enoyl Coenzyme A Hydratase (HMR_3339), EC 4.2.1.17
   H2O + trans,cis-2,11-eicosadienoyl-CoA -> 3(S)-hydroxy-11-cis-eicosenoyl-CoA  (peroxisome)
   Genes: (LOC108520684 or ECI2) and HADHA and ECI1 and EHHADH

15. 3-Hydroxyacyl Coenzyme A Dehydrogenase (HMR_3340), EC 1.1.1.35, 1.1.1.211
   3(S)-hydroxy-11-cis-eicosenoyl-CoA + NAD+ -> 3-oxo-11-cis-eicosenoyl-CoA + H+ + NADH  (peroxisome)
   Genes: ACAA1 and EHHADH and HSD17B4

16. Acetyl Coenzyme A C-Acyltransferase (HMR_3341), EC 2.3.1.16
   3-oxo-11-cis-eicosenoyl-CoA + CoA -> acetyl-CoA + oleoyl-CoA  (peroxisome)
   Genes: ACAA1 and MYO5B

17. Acyl Coenzyme A Oxidase (HMR_3342), EC 1.3.3.6
   O2 + oleoyl-CoA -> H2O2 + trans,cis-octadeca-2,9-dienoyl-CoA  (peroxisome)
   Genes: ACOX3 or ACOX1

18. Enoyl Coenzyme A Hydratase (HMR_3343), EC 4.2.1.17
   H2O + trans,cis-octadeca-2,9-dienoyl-CoA -> (S)-3-hydroxyoleyleoyl-CoA  (peroxisome)
   Genes: (LOC108520684 or ECI2) and HADHA and ECI1 and EHHADH

19. 3-Hydroxyacyl Coenzyme A Dehydrogenase (HMR_3344), EC 1.1.1.35, 1.1.1.211
   (S)-3-hydroxyoleyleoyl-CoA + NAD+ -> 3-oxooleoyl-CoA + H+ + NADH  (peroxisome)
   Genes: ACAA1 and EHHADH and HSD17B4

20. Acetyl Coenzyme A C-Acyltransferase (HMR_3345), EC 2.3.1.16
   3-oxooleoyl-CoA + CoA -> 7-hexadecenoyl-CoA + acetyl-CoA  (peroxisome)
   Genes: ACAA1 and MYO5B

21. Acyl Coenzyme A Oxidase (HMR_3346), EC 1.3.3.6
   7-hexadecenoyl-CoA + O2 -> H2O2 + trans,cis-hexadeca-2,7-dienoyl-CoA  (peroxisome)
   Genes: ACOX3 or ACOX1
   Evidence: PMID 1047780, 8973539, 11135616

22. Enoyl Coenzyme A Hydratase (HMR_3347), EC 4.2.1.17
   H2O + trans,cis-hexadeca-2,7-dienoyl-CoA -> (S)-3-hydroxy-7-hexadecenoyl-CoA  (peroxisome)
   Genes: (LOC108520684 or ECI2) and HADHA and ECI1 and EHHADH
   Evidence: PMID 9920399, 10407780, 9568246, 7923814

23. 3-Hydroxyacyl Coenzyme A Dehydrogenase (HMR_3348), EC 1.1.1.35, 1.1.1.211
   (S)-3-hydroxy-7-hexadecenoyl-CoA + NAD+ -> 3-oxo-7-hexadecenoyl-CoA + H+ + NADH  (peroxisome)
   Genes: ACAA1 and EHHADH and HSD17B4
   Evidence: PMID 7923814, 8319713, 11427448, 9920399

24. Acetyl Coenzyme A C-Acyltransferase (HMR_3349), EC 2.3.1.16
   3-oxo-7-hexadecenoyl-CoA + CoA -> 5-tetradecenoyl-CoA + acetyl-CoA  (peroxisome)
   Genes: ACAA1 and MYO5B
   Evidence: PMID 7923814, 9920399, 9568246

25. Acyl Coenzyme A Oxidase (HMR_3350), EC 1.3.3.6
   5-tetradecenoyl-CoA + O2 -> H2O2 + trans,cis-myristo-2,5-dienoyl-CoA  (peroxisome)
   Genes: ACOX3 or ACOX1
   Evidence: PMID 1047780, 8973539, 11135616

26. Enoyl Coenzyme A Hydratase (HMR_3351), EC 4.2.1.17
   H2O + trans,cis-myristo-2,5-dienoyl-CoA -> cis-(3S)-hydroxytetradec-5-enoyl-CoA  (peroxisome)
   Genes: (LOC108520684 or ECI2) and HADHA and ECI1 and EHHADH
   Evidence: PMID 9568246, 7923814, 9920399, 10407780

27. 3-Hydroxyacyl Coenzyme A Dehydrogenase (HMR_3352), EC 1.1.1.35, 1.1.1.211
   cis-(3S)-hydroxytetradec-5-enoyl-CoA + NAD+ -> 3-oxomyrist-5-enoyl-CoA + H+ + NADH  (peroxisome)
   Genes: ACAA1 and EHHADH and HSD17B4
   Evidence: PMID 8319713, 11427448, 9920399, 7923814

28. Acetyl Coenzyme A C-Acyltransferase (HMR_3353), EC 2.3.1.16
   3-oxomyrist-5-enoyl-CoA + CoA -> (3Z)-dodecenoyl-CoA + acetyl-CoA  (peroxisome)
   Genes: ACAA1 and MYO5B
   Evidence: PMID 9920399, 9568246, 7923814

29. HMR_3355, EC 5.3.3.8
   (2E)-dodecenoyl-CoA <-> (3Z)-dodecenoyl-CoA  (peroxisome)
   Genes: (LOC108520684 or ECI2) and HADHA and ECI1 and EHHADH
   Evidence: PMID 8486162

30. HMR_3364, EC 1.3.3.6
   O2 + palmitoleoyl-CoA -> H2O2 + trans,cis-hexadeca-2,9-dienoyl-CoA  (peroxisome)
   Genes: ACOX3 or ACOX1
   Evidence: PMID 1047780, 8973539, 11135616

31. HMR_3365, EC 4.2.1.17
   H2O + trans,cis-hexadeca-2,9-dienoyl-CoA -> (S)-3-hydroxypalmitoleoyl-CoA  (peroxisome)
   Genes: (LOC108520684 or ECI2) and HADHA and ECI1 and EHHADH
   Evidence: PMID 9920399, 10407780, 9568246, 7923814

32. HMR_3367, EC 1.1.1.35, 1.1.1.211
   (S)-3-hydroxypalmitoleoyl-CoA + NAD+ -> 3-oxopalmitoleoyl-CoA + H+ + NADH  (peroxisome)
   Genes: ACAA1 and EHHADH and HSD17B4
   Evidence: PMID 7923814, 8319713, 11427448, 9920399

33. HMR_3368, EC 2.3.1.16
   3-oxopalmitoleoyl-CoA + CoA -> (7Z)-tetradecenoyl-CoA + acetyl-CoA  (peroxisome)
   Genes: ACAA1 and MYO5B
   Evidence: PMID 7923814, 9920399, 9568246

34. HMR_3369, EC 1.3.3.6
   (7Z)-tetradecenoyl-CoA + O2 -> H2O2 + trans,cis-myristo-2,7-dienoyl-CoA  (peroxisome)
   Genes: ACOX3 or ACOX1
   Evidence: PMID 1047780, 8973539, 11135616

35. HMR_3370, EC 4.2.1.17
   H2O + trans,cis-myristo-2,7-dienoyl-CoA -> cis-(3S)-hydroxytetradec-7-enoyl-CoA  (peroxisome)
   Genes: (LOC108520684 or ECI2) and HADHA and ECI1 and EHHADH
   Evidence: PMID 9568246, 7923814, 9920399, 10407780

36. HMR_3372, EC 1.1.1.35, 1.1.1.211
   cis-(3S)-hydroxytetradec-7-enoyl-CoA + NAD+ -> 3-oxomyrist-7-enoyl-CoA + H+ + NADH  (peroxisome)
   Genes: ACAA1 and EHHADH and HSD17B4
   Evidence: PMID 8319713, 11427448, 9920399, 7923814

37. HMR_3373, EC 2.3.1.16
   3-oxomyrist-7-enoyl-CoA + CoA -> (5Z)-dodecenoyl-CoA + acetyl-CoA  (peroxisome)
   Genes: ACAA1 and MYO5B
   Evidence: PMID 9920399, 9568246, 7923814

38. HMR_3375, EC 5.3.3.8
   (2E)-dodecenoyl-CoA <-> (5Z)-dodecenoyl-CoA  (peroxisome)
   Genes: (LOC108520684 or ECI2) and HADHA and ECI1 and EHHADH

Genes: ACOX3, ACOX1, LOC108520684, ECI2, HADHA, ECI1, EHHADH, ACAA1, HSD17B4, MYO5B